Phosphotransferase system (PTS) - Acetoanaerobium sticklandii
KEGG pathway cst02060
Organism: Acetoanaerobium sticklandii (Prokaryotes > Bacteria > Clostridia > Acetoanaerobium)
Derived from the reference map by orthology, which does not show that the pathway is active here.
Class: Environmental Information Processing > Membrane transport

[Interactions and regulation]
- Key: -> activation, -| inhibition, => induced expression, =| repressed expression, --- binding, -+- dissociation, ..> indirect effect, -/- lost interaction, ... state change.
- ptsI -> ptsH (phosphorylation)

[Genes]
- ptsI (CLOST_0177): phosphotransferase system (PTS) enzyme I [K08483; EC 2.7.3.9]
- ptsH (CLOST_1653): phosphocarrier protein HPr [K02784]
